MapMan bin: Protein translocation > chloroplast > thylakoid membrane Sec1 translocation system > component SecE1
Species: Phyllostachys edulis
Database: MapMan bin assignment (PLAZA 5.0)
Identifier: 23.1.5.3
Parent bin: Protein translocation > chloroplast > thylakoid membrane Sec1 translocation system

Genes assigned to this bin (2):
- PH02Gene13151
- PH02Gene12132
